Organism: Chara braunii
Source: MapMan bin assignment (PLAZA 5.0)

H/ACA small nucleolar ribonucleoprotein (snoRNP) complex (3):
CBR_g12767, CBR_g3460, CBR_g48747

Pseudouridine synthase (1):
CBR_g29624

MapMan bin: Protein biosynthesis > ribosome biogenesis > rRNA biosynthesis > post-transcriptional rRNA modification > pseudouridylation
Identifier: 17.1.1.2.2
Parent bin: Protein biosynthesis > ribosome biogenesis > rRNA biosynthesis > post-transcriptional rRNA modification
Child terms with annotated genes: Protein biosynthesis > ribosome biogenesis > rRNA biosynthesis > post-transcriptional rRNA modification > pseudouridylation > H/ACA small nucleolar ribonucleoprotein (snoRNP) rRNA pseudouridylation complex (3); Protein biosynthesis > ribosome biogenesis > rRNA biosynthesis > post-transcriptional rRNA modification > pseudouridylation > rRNA pseudouridine synthase (RsuA) (1)
